# Dioxin degradation - Mycolicibacterium boenickei
KEGG pathway mbok00621
Organism: Mycolicibacterium boenickei (Prokaryotes > Bacteria > Actinomycetota > Mycolicibacterium)
Projected from a reference pathway through KEGG orthologs, so not all of it need apply to this organism.
Class: Metabolism > Xenobiotics biodegradation and metabolism

Dioxins and dioxin-like compounds, including PCDDs, PCDFs and PCBs, are persistent organic pollutants (POPs) that are resistant to environmental degradation. However, POPs can be degraded by certain microorganisms with acquisition of a novel set of enzymes, such as biphenyl degradation by Paraburkholderia xenovorans LB400 involving four novel enzymes encoded in operon-like structures. DDT, another POP, and carbazol are also known to be degraded in similar pathways.

## Reactions
2-Hydroxy-2,4-pentadienoate => 4-Hydroxy-2-oxopentanoate. 2-Hydroxy-2,4-pentadienoate + H2O <=> 4-Hydroxy-2-oxopentanoate (R02601, EC 4.2.1.80). Catalysed by 2-keto-4-pentenoate hydratase: MBOE_04210.
4-Hydroxy-2-oxopentanoate => Pyruvate + Acetaldehyde. Acetaldehyde + Pyruvate <=> 4-Hydroxy-2-oxopentanoate (R00750, EC 4.1.3.39). Catalysed by 4-hydroxy 2-oxovalerate aldolase: bphI-2 (MBOE_04190), mhpE (MBOE_53430).
Acetaldehyde => Acetyl-CoA. Acetaldehyde + CoA + NAD+ <=> Acetyl-CoA + NADH + H+ (R00228, EC 1.2.1.10). Catalysed by acetaldehyde dehydrogenase: mhpF_1 (MBOE_04200), mhpF_2 (MBOE_53420).

## Compounds on the reference map, across all species
Pyruvate; Acetyl-CoA; Acetaldehyde; Catechol; Anthranilate; Benzoate; 2-Hydroxy-2,4-pentadienoate; Salicylate; 2-Hydroxy-6-oxo-6-phenylhexa-2,4-dienoate; 4-Chlorobenzoate; 2-Hydroxymuconate; Biphenyl-2,3-diol; 4-Chlorophenylacetate; gamma-Oxalocrotonate; 2,2',3-Trihydroxybiphenyl; 4-Hydroxy-2-oxopentanoate; 1,1-Dichloro-2,2-bis(4-chlorophenyl)ethylene; DDT; 4-Chlorobiphenyl; cis-2,3-Dihydro-2,3-dihydroxy-4'-chlorobiphenyl; 2,3-Dihydroxy-4'-chlorobiphenyl; 2-Hydroxy-6-oxo-6-(4'-chlorophenyl)-hexa-2,4-dienoate; Biphenyl; cis-2,3-Dihydro-2,3-dihydroxybiphenyl; 1,1-Dichloro-2-(dihydroxy-4'-chlorophenyl)-2-(4'-chlorophenyl)ethylene; 6-Oxo-2-hydroxy-7-(4'-chlorophenyl)-3,8,8-trichloroocta-2E,4E,7E-trienoate; 2-(4'-Chlorophenyl)-3,3-dichloropropenoate; 2,3,7,8-Tetrachlorodibenzodioxin; Dibenzofuran; 2-Hydroxy-6-oxo-6-(2-hydroxyphenyl)-hexa-2,4-dienoate; Dibenzo-p-dioxin; 2,2',3-Trihydroxydiphenylether; 2-Hydroxy-6-oxo-6-(2-hydroxyphenoxy)-hexa-2,4-dienoate; Carbazole; 2'-Aminobiphenyl-2,3-diol; 2-Hydroxy-6-oxo-(2'-aminophenyl)-hexa-2,4-dienoate; 3,4,3',4'-Tetrachlorobiphenyl; 2-Hydroxy-3-chloropenta-2,4-dienoate; 3,3',4,4',5-Pentachlorobiphenyl; 1,2,3,7,8-Pentachlorodibenzodioxin; 1,2,3,4,7,8-Hexachlorodibenzodioxin; 1,2,3,6,7,8-Hexachlorodibenzodioxin; 1,2,3,7,8,9-Hexachlorodibenzodioxin; 1,2,3,4,6,7,8-Heptachlorodibenzodioxin; 2,3,7,8-Tetrachlorodibenzofuran; 1,2,3,7,8-Pentachlorodibenzofuran; 2,3,4,7,8-Pentachlorodibenzofuran; 1,2,3,4,7,8-Hexachlorodibenzofuran; 1,2,3,7,8,9-Hexachlorodibenzofuran; 1,2,3,6,7,8-Hexachlorodibenzofuran; 2,3,4,6,7,8-Hexachlorodibenzofuran; 1,2,3,4,6,7,8-Heptachlorodibenzofuran; 1,2,3,4,7,8,9-Heptachlorodibenzofuran; 1,2,3,4,6,7,8,9-Octachlorodibenzofuran; 3,4,4',5-Tetrachlorobiphenyl; 3,4,5,3',4',5'-Hexachlorobiphenyl; 2,3,4,3',4'-Pentachlorobiphenyl; 2,3,4,4',5-Pentachlorobiphenyl; 2,3',4,4',5-Pentachlorobiphenyl; 2,3',4,4',5'-Pentachlorobiphenyl; 2,3,3',4,4',5-Hexachlorobiphenyl; 2,3,3',4,4',5'-Hexachlorobiphenyl; 2,3',4,4',5,5'-Hexachlorobiphenyl; 2,3,3',4,4',5,5'-Heptachlorobiphenyl; 1,2,3,4,6,7,8,9-Octachlorodibenzo-p-dioxin; cis-3-[2,2-Dichloro-1-(4-chlorophenyl)vinyl]-6-chlorocyclohexa-3,5-diene-1,2-diol

## Related pathways
Citrate cycle (TCA cycle); Tyrosine metabolism; Benzoate degradation; Fluorobenzoate degradation; Pyruvate metabolism; Aminobenzoate degradation
